One subsystem of Path2Models BMID000000140792, a genome-scale metabolic model of Drosophila sechellia: 13 reactions and 13 genes.
The model assigns no subsystems; reactions are grouped by the KEGG pathway of their KEGG reaction, so a group may be only a fragment of its pathway. Arrows are two-way because the pipeline did not curate directions.

reaction | equation | compartment | EC | gene rule | PMID
L-iduronate-2-sulfate 2-sulfohydrolase | H2O + MNXM9303 <=> sulfate + MNXM9320 | intracellular | 3.1.6.13 | Ids | -
MNXR60522_i | H2O + MNXM9320 <=> α-L-iduronate + MNXM7898 | intracellular | 3.2.1.76 | Idua | -
MNXR60521_i | H2O + MNXM9323 <=> α-L-iduronate + MNXM9281 | intracellular | 3.2.1.76 | Idua | -
MNXR17576_i | H2O + MNXM9281 <=> sulfate + MNXM9287 | intracellular | 3.10.1.1 | Sgsh | -
acetyl_CoA_heparan_alpha_D_glucosaminide_N_acetyltransferase | CoA + MNXM9324 <=> acetyl-CoA(4-) + MNXM9287 | intracellular | 2.3.1.78 | Hgsnat | -
N-acetyl-D-glucosamine-6-sulfate 6-sulfohydrolase | H2O + MNXM7904 <=> sulfate + MNXM9280 | intracellular | 3.1.6.14 | LOC6608992 | -
R07809_c | H2O + MNXM9280 <=> N-acetyl-D-galactosamine + MNXM9325 | intracellular | 3.2.1.52 | Hexo1 or fdl or Hexo2 | -
R07810_c | H2O + MNXM7904 <=> N-acetyl-D-galactosamine + MNXM9325 | intracellular | 3.2.1.52 | Hexo1 or fdl or Hexo2 | -
L-iduronate-2-sulfate 2-sulfohydrolase | H2O + MNXM9267 <=> sulfate + MNXM9323 | intracellular | 3.1.6.13 | Ids | -
N-acetyl-D-glucosamine-6-sulfate 6-sulfohydrolase | H2O + MNXM9322 <=> MNXM13374 + sulfate | intracellular | 3.1.6.14 | LOC6608992 | -
R07807_c | H2O + MNXM9338 <=> MNXM7904 + D-galactopyranose | intracellular | 3.2.1.23 | Gal or Ect3 | -
R07816_c | H2O + MNXM9324 <=> N-acetyl-D-glucosamine + MNXM9329 | intracellular | 3.2.1.50 | Naglu | -
MNXR17580_i | H2O + MNXM9339 <=> D-glucopyranuronate + MNXM9322 | intracellular | 3.2.1.31 | betaGlu or Dsec_GM19850 | -

Genes: Sgsh, LOC6608992, Ids, Idua, Gal, Ect3, Hgsnat, Hexo1, fdl, Hexo2, Naglu, betaGlu, Dsec_GM19850

Subsystem: Glycosaminoglycan degradation